L-aspartate degradation II

Organism: Zea mays B73
Source: MaizeGDB_E2P2_B73 E2P2 pathway table (computationally predicted pathway/genome database)

Reaction steps:
1. L-aspartate + 2-oxoglutarate <=> oxaloacetate + L-glutamate (EC 2.6.1.1; ASPAMINOTRANS-RXN)
   enzyme: aspartate transaminase, encoded by Zm00001eb146400, Zm00001eb152450, Zm00001eb238900, Zm00001eb257910, Zm00001eb348660
2. oxaloacetate + NADH + H+ <=> (S)-malate + NAD+ (EC 1.1.1.37; MALATE-DEH-RXN)
   enzyme: (S)-malate dehydrogenase (NAD(+), oxaloacetate-forming), encoded by Zm00001eb041400, Zm00001eb045790, Zm00001eb059070, Zm00001eb074700, Zm00001eb134330, Zm00001eb158270, Zm00001eb179730, Zm00001eb221790, Zm00001eb296550, Zm00001eb304640, Zm00001eb328310, Zm00001eb344340, Zm00001eb373750

Genes (18): Zm00001eb146400, Zm00001eb152450, Zm00001eb238900, Zm00001eb257910, Zm00001eb348660, Zm00001eb041400, Zm00001eb045790, Zm00001eb059070, Zm00001eb074700, Zm00001eb134330, Zm00001eb158270, Zm00001eb179730, Zm00001eb221790, Zm00001eb296550, Zm00001eb304640, Zm00001eb328310, Zm00001eb344340, Zm00001eb373750

Identifier: MALATE-ASPARTATE-SHUTTLE-PWY
Pathway class: Generation of Precursor Metabolites and Energy
Evidence in the reference record: computational

Summary (from the reference record of this pathway):
In this eukaryotic route of aspartate degradation, aspartate is converted to malate as part of the reversible malate-aspartate shuttle. This pathway spans the mitochondrial and cytoplasmic spaces, transferring reducing equivalents across the mitochondrial membrane. It is one of several shuttle mechanisms used to transfer electrons from cytosolic NADH produced by glycolysis into the mitochondrion, because NADH itself cannot cross the inner mitochondrial membrane. Inside the mitochondrion, NADH can be oxidized by the electron transport chain to produce ATP.

In the cytosolic reactions of this shuttle shown here, oxaloacetate produced by transamination of aspartate is reduced to malate by electrons from NADH. Malate is transported into the mitochondrial matrix via the malate-α-ketoglutarate carrier. There, malate is oxidized by NAD+ back to oxaloacetate, forming NADH. Mitochondrial oxaloacetate (which also does not readily cross the inner mitochondrial membrane) is transaminated to aspartate, which can be transported back to the cytosol via the glutamate-aspartate carrier. In the cytosol, oxaloacetate is regenerated by transamination of aspartate. Because this shuttle is reversible, electrons from NADH are brought into the mitochondrion when the NADH/NAD+ ratio is higher in the cytosol than in the mitochondrial matrix. The malate-aspartate shuttle yields approximately 3 molecules of ATP per molecule of cytosolic NADH [Voet04].

In mammals, this shuttle is found in liver, heart and kidney. The malate-aspartate shuttle may be present in fungi [PMID 14622413]. In plants, however, a malate/oxaloacetate shuttle has been described [PMID 14671011].

In another route of aspartate degradation in eukaryotes and prokaryotes, aspartate is converted to the corresponding keto acid, oxaloacetate (a TCA cycle I (prokaryotic) intermediate), by the transamination reaction shown here (see pathway L-aspartate degradation I). This reversible reaction also biosynthesizes aspartate (see pathway L-aspartate biosynthesis). In addition, aspartate is a precursor for many other compounds including lysine, threonine, methionine and NAD+ (see aspartate superpathway and pathway L-aspartate biosynthesis). In mammals and most land vertebrates, aspartate can also be degraded by entering the urea cycle at the point of citrulline, and is ultimately converted to fumarate (see pathway urea cycle). In prokaryotes, aspartate can be degraded to fumarate by aspartate ammonia-lyase (see pathway L-glutamate degradation II).
